Purine biosynthesis in Bombilactobacillus bombi BI-2.5

Genome GCF_003522965.1 (Bacilli); 6 of 20 orthologous groups present.

- PurK, Phosphoribosylaminoimidazole carboxylase (NCAIR synthetase) (COG0026; EC 6.3.4.18): DS830_RS05300 (WP_118908529.1, 372 aa)
- PurB, Adenylosuccinate lyase (COG0015; EC 4.3.2.2): DS830_RS05295 (WP_118908528.1, 432 aa), DS830_RS05745 (WP_118908593.1, 462 aa)
- PurA, Adenylosuccinate synthase (COG0104; EC 6.3.4.4): DS830_RS07385 (WP_118908845.1, 427 aa)
- GuaB, IMP dehydrogenase/GMP reductase (COG0516; EC 1.1.1.205): DS830_RS04895 (WP_118908464.1, 339 aa), DS830_RS08690 (WP_118909041.1, 378 aa)
- GuaA1, GMP synthase, glutamine amidotransferase domain (COG0518; EC 6.3.5.2): DS830_RS06005 (WP_118900708.1, 515 aa)
- GuaA2, GMP synthase, PP-ATPase domain/subunit (COG0519; EC 6.3.5.2): DS830_RS06005 (WP_118900708.1, 515 aa)
Not found in this genome: PurF (COG0034), PurD (COG0151), PurN (COG0299), PurT (COG0027), PurU (COG0788), PurL1 (COG0046), PurL2 (COG0047), PurS (COG1828), PurM (COG0150), PurE (COG0041), PurC (COG0152), PurH (COG0138), PurP (COG1759), PurO (COG3363)
